Organism: Bremerella volcania. Proteins placed by automatic annotation (unreviewed entries).

Sub-pathway: 5-phospho-alpha-D-ribose 1-diphosphate from D-ribose 5-phosphate (route I)
Step 1 of 1: ribose-phosphate diphosphokinase (EC 2.7.6.1). Genes: prs (Pan97_44580, A0A518CDU7)
  D-ribose 5-phosphate + ATP = 5-phospho-alpha-D-ribose 1-diphosphate + AMP + H(+) [RHEA:15609]

Pathway: 5-phospho-alpha-D-ribose 1-diphosphate biosynthesis (metabolic intermediate biosynthesis) in Bremerella volcania.
